Capsule polysaccharide biosynthesis in Mycobacterium palustre

Class: Capsule biogenesis. Proteins placed by automatic annotation (unreviewed entries).

Member: glucose-1-phosphate adenylyltransferase (EC 2.7.7.27). Genes: glgC (AWC19_11330, A0A1X1ZJA7)
  alpha-D-glucose 1-phosphate + ATP + H(+) = ADP-alpha-D-glucose + diphosphate [RHEA:12120]
